Organism: Dioscorea dumetorum
Source: MapMan bin assignment (PLAZA 5.0)

Component CAP-C/SMC4 (5):
DDU168G0002 DDU168G0001 DDU430G0140 DDU166G0003 DDU166G0012

Component CAP-E2/SMC2 (3):
DDU553G0015, DDU556G0138, DDU778G0008

MapMan bin: Cell cycle organisation > mitosis and meiosis > chromatin condensation > condensin I/II complex
Identifier: 13.3.1.1
Parent bin: Cell cycle organisation > mitosis and meiosis > chromatin condensation
Child terms with annotated genes: Cell cycle organisation > mitosis and meiosis > chromatin condensation > condensin I/II complex > component CAP-C/SMC4 (5); Cell cycle organisation > mitosis and meiosis > chromatin condensation > condensin I/II complex > component CAP-E2/SMC2 (3)
